One subsystem of AGORA2 Bifidobacterium boum DSM 20432, a genome-scale metabolic model of Bifidobacterium boum DSM 20432, version 2.01: 14 reactions and 8 genes.

1. aconitase (half-reaction A, Citrate hydro-lyase), EC 4.2.1.3
   Citrate <-> cis-Aconitate + Water  (cytosol)
   Genes: g.239935.CDS.966 and g.239935.CDS.966

2. aconitase (half-reaction B, Isocitrate hydro-lyase), EC 4.2.1.3
   cis-Aconitate + Water <-> Isocitrate  (cytosol)
   Genes: g.239935.CDS.966 and g.239935.CDS.966

3. Oxaloacetate synthase, reversible, EC 2.3.3.1, 2.3.3.3, 4.1.3.7
   Citrate + Coenzyme A + proton <-> Acetyl-CoA + Water + Oxaloacetate  (cytosol)
   Genes: g.239935.CDS.1173 or g.239935.CDS.515

4. Malate Dehydrogenase, EC 1.1.1.299, 1.1.1.37
   L-malate + Nicotinamide adenine dinucleotide <-> proton + Nicotinamide adenine dinucleotide - reduced + Oxaloacetate  (cytosol)

5. ITP oxaloacetate carboxy lyase adding ITP phosphoenolpyruvate forming, irreversible
   ITP(3-) + Oxaloacetate -> Carbon dioxide + IDP(3-) + Phosphoenolpyruvate  (cytosol)
   Genes: g.239935.CDS.1633

6. phosphoenolpyruvate carboxykinase, EC 4.1.1.49
   ATP + Oxaloacetate <-> ADP + Carbon dioxide + Phosphoenolpyruvate  (cytosol)

7. succinate dehyrdogenase, EC 1.3.99.1
   Flavin adenine dinucleotide reduced + Ubiquinone-8 <-> Flavin adenine dinucleotide oxidized + Ubiquinol-8  (cytosol)
   Genes: g.239935.CDS.326 and g.239935.CDS.776

8. fumarate reductase, EC 1.3.99.1
   Fumarate + Menaquinol 8 -> Menaquinone 8 + Succinate  (cytosol)
   Genes: g.239935.CDS.776 or (g.239935.CDS.776 and g.239935.CDS.326)

9. succinate dehydrogenase, EC 1.3.5.2
   Flavin adenine dinucleotide oxidized + Succinate <-> Flavin adenine dinucleotide reduced + Fumarate  (cytosol)
   Genes: unknown gene and g.239935.CDS.326 and g.239935.CDS.776

10. fumarate reductase, EC 1.3.99.1
   2-Demethylmenaquinol 8 + Fumarate -> 2-Demethylmenaquinone 8 + Succinate  (cytosol)
   Genes: g.239935.CDS.776 or (g.239935.CDS.776 and g.239935.CDS.326)

11. succinate dehydrogenase (irreversible), EC 1.3.5.2
   Ubiquinone-8 + Succinate -> Fumarate + Ubiquinol-8  (cytosol)
   Genes: g.239935.CDS.776 or (g.239935.CDS.326 and g.239935.CDS.776)

12. fumarate reductase, EC 1.3.99.1
   Fumarate + Ubiquinol-8 -> Ubiquinone-8 + Succinate  (cytosol)

13. succinyl-CoA synthetase (ADP-forming), EC 6.2.1.5
   ATP + Coenzyme A + Succinate <-> ADP + hydrogenphosphate + Succinyl-CoA  (cytosol)
   Genes: g.239935.CDS.109 and g.239935.CDS.556

14. Fumarase, EC 4.2.1.2
   Fumarate + Water <-> L-malate  (cytosol)

Genes: g.239935.CDS.966, g.239935.CDS.776, g.239935.CDS.326, g.239935.CDS.1633, g.239935.CDS.1173, g.239935.CDS.515, g.239935.CDS.109, g.239935.CDS.556

Subsystem: Citric acid cycle